MapMan bin: Photosynthesis > photophosphorylation > chlororespiration > NADH dehydrogenase-like (NDH) complex > membrane subcomplex M
Species: Quercus lobata
Database: MapMan bin assignment (PLAZA 5.0)
Identifier: 1.1.8.1.1
Parent bin: Photosynthesis > photophosphorylation > chlororespiration > NADH dehydrogenase-like (NDH) complex
Child terms with annotated genes: Photosynthesis > photophosphorylation > chlororespiration > NADH dehydrogenase-like (NDH) complex > membrane subcomplex M > component NdhC (1)

Photosynthesis > photophosphorylation > chlororespiration > NADH dehydrogenase-like (NDH) complex > membrane subcomplex M > component NdhC (1):
QL93p0270_0001
